Biosynthesis of various plant secondary metabolites - Planktomarina temperata
KEGG pathway ptp00999
Organism: Planktomarina temperata (Prokaryotes > Bacteria > Alphaproteobacteria > Planktomarina)
Genes are placed on KEGG's reference pathway by orthology. The organism may not use every step.
Class: Metabolism > Biosynthesis of other secondary metabolites

## Reactions
- L-Methionine => S-Adenosyl-L-methionine. Orthophosphate + Diphosphate + S-Adenosyl-L-methionine <=> ATP + L-Methionine + H2O (R00177, EC 2.5.1.6). Catalysed by S-adenosylmethionine synthetase: metK (RCA23_c20070).
- cis-beta-D-Glucosyl-2-hydroxycinnamate => cis-2-Hydroxycinnamate. cis-beta-D-Glucosyl-2-hydroxycinnamate + H2O <=> cis-2-Hydroxycinnamate + D-Glucose (R04998, EC 3.2.1.21). Catalysed by beta-glucosidase: bglA (RCA23_c16410).
